A KEGG organism pathway
Organism: Zoogloeaceae bacteirum Par-f-2 (Prokaryotes > Bacteria > Betaproteobacteria > unclassified Zoogloeaceae)
Genes are placed on KEGG's reference pathway by orthology. The organism may not use every step.

[Reactions]
  2-Chloroethanol => Chloroacetaldehyde. 2-Chloroethanol + 2 Ferricytochrome c <=> Chloroacetaldehyde + 2 Ferrocytochrome c + 2 H+ (R05285, EC 1.1.2.8). Catalysed by alcohol dehydrogenase (cytochrome c): C3497_07800.
  Chloroacetaldehyde => Chloroacetic acid. Chloroacetaldehyde + NAD+ + H2O <=> Chloroacetic acid + NADH + H+ (R05286, EC 1.2.1.3). Catalysed by aldehyde dehydrogenase (NAD+): C3497_03115.
  trans-3-Chloroallyl aldehyde => trans-3-Chloroacrylic acid. trans-3-Chloroallyl aldehyde + H2O <=> trans-3-Chloroacrylic acid + 2 H+ (R05237, EC 1.2.1.3). Catalysed by aldehyde dehydrogenase (NAD+): C3497_03115.
  cis-3-Chloroallyl aldehyde => cis-3-Chloroacrylic acid. cis-3-Chloroallyl aldehyde + H2O <=> cis-3-Chloroacrylic acid + 2 H+ (R05238, EC 1.2.1.3). Catalysed by aldehyde dehydrogenase (NAD+): C3497_03115.
  Acetylene => Ethylene. Acetylene + Reduced ferredoxin + 2 H+ + ATP + H2O <=> Ethylene + Oxidized ferredoxin + ADP + Orthophosphate (R05496, EC 1.18.6.1). Catalysed by nitrogenase molybdenum-iron protein alpha chain: nifD (C3497_06305); nitrogenase iron protein NifH: nifH (C3497_06310); nitrogenase molybdenum-iron protein beta chain: nifK (C3497_06300).

This pathway is Chloroalkane and chloroalkene degradation - Zoogloeaceae bacteirum Par-f-2.
KEGG pathway zpa00625
Class: Metabolism > Xenobiotics biodegradation and metabolism
